Pyrimidine degradation in Chelativorans AA-79

Genome GCF_029457495.1 (Alphaproteobacteria); 6 of 7 orthologous groups present.

- SsuD, Pyrimidine monooxygenase RutA (COG2141; EC 1.14.99.46): PVE73_RS01015 (WP_277365162.1, 331 aa), PVE73_RS18255 (WP_277363606.1, 438 aa), PVE73_RS18415 (WP_277363632.1, 321 aa)
  (1) uracil + FMNH2 + NADH + O2 = (Z)-3-ureidoacrylate + FMN + NAD(+) + H2O + H(+). (2) thymine + FMNH2 + NADH + O2 = (Z)-2-methylureidoacrylate + FMN + NAD(+) + H2O + H(+)
- PncA, Ureidoacrylate amidohydrolase (COG1335; EC 3.5.1.110): PVE73_RS03060 (WP_277365535.1, 199 aa), PVE73_RS07120 (WP_277366275.1, 223 aa), PVE73_RS07130 (WP_277366276.1, 233 aa)
  (1) (Z)-3-ureidoacrylate + H2O + H(+) = (Z)-3-aminoacrylate + NH4(+) + CO2. (2) (Z)-2-methylureidoacrylate + H2O + H(+) = (Z)-2-methylaminoacrylate + NH4(+) + CO2
- RidA, Enamine deaminase RidA (COG0251; EC 3.5.99.10): PVE73_RS01670 (WP_277365280.1, 148 aa), PVE73_RS06230 (WP_277366120.1, 117 aa), PVE73_RS08165 (WP_277366460.1, 115 aa), PVE73_RS08960 (WP_277366600.1, 140 aa), PVE73_RS12835 (WP_277367288.1, 154 aa), PVE73_RS15285 (WP_277363074.1, 116 aa), PVE73_RS15330 (WP_277363082.1, 131 aa), PVE73_RS17970 (WP_277363557.1, 73 aa), PVE73_RS19660 (WP_277363858.1, 113 aa), PVE73_RS21585 (WP_277364213.1, 142 aa), PVE73_RS22795 (WP_277364442.1, 168 aa), PVE73_RS22960 (WP_277364468.1, 138 aa), PVE73_RS23985 (WP_277364648.1, 134 aa)
  (1) 2-iminobutanoate + H2O = 2-oxobutanoate + NH4(+). (2) 2-iminopropanoate + H2O = pyruvate + NH4(+)
- NfnB, Malonic semialdehyde reductase (COG0778; EC 1.1.1.298): PVE73_RS07655 (WP_277366366.1, 178 aa), PVE73_RS11045 (WP_277366979.1, 236 aa), PVE73_RS15815 (WP_277363164.1, 194 aa)
  3-hydroxypropanoate + NADP(+) = 3-oxopropanoate + NADPH + H(+)
- YdfG, 3-hydroxy acid dehydrogenase (COG4221; 1.1.1.298;EC 1.1.1.381): PVE73_RS07360 (WP_277366314.1, 249 aa), PVE73_RS08490 (WP_277366519.1, 240 aa), PVE73_RS08980 (WP_277366604.1, 237 aa), PVE73_RS25300 (WP_277367579.1, 245 aa)
  3-hydroxypropanoate + NADP(+) = 3-oxopropanoate + NADPH + H(+); L-allo-threonine + NADP(+) = aminoacetone + CO2 + NADPH
- RutF, NADH-flavin reductase (COG1853; EC 1.5.1.42): PVE73_RS12415 (WP_277367208.1, 164 aa), PVE73_RS18050 (WP_277363568.1, 209 aa), PVE73_RS21970 (WP_277364287.1, 202 aa)
  FMNH2 + NAD(+) = FMN + NADH + 2 H(+)
Not found in this genome: UraA (COG2233)
